Organism: Sulfurisoma sediminicola. Proteins placed by automatic annotation (unreviewed entries).

Sub-pathway: 3-deoxy-D-manno-octulosonate from D-ribulose 5-phosphate
Step 2 of 3: 3-deoxy-8-phosphooctulonate synthase (EC 2.5.1.55). Genes: kdsA (DFR35_1215, A0A497XD37)
  D-arabinose 5-phosphate + phosphoenolpyruvate + H2O = 3-deoxy-alpha-D-manno-2-octulosonate-8-phosphate + phosphate [RHEA:14053]

Pathway: 3-deoxy-D-manno-octulosonate biosynthesis (carbohydrate biosynthesis) in Sulfurisoma sediminicola.
